A KEGG organism pathway
Organism: Streptomyces flavofungini (Prokaryotes > Bacteria > Actinomycetota > Streptomyces)
Genes are placed on KEGG's reference pathway by orthology. The organism may not use every step.

## Reaction sequence 1
1) Propanoyl-CoA => (S)-Methylmalonyl-CoA. ATP + Propanoyl-CoA + HCO3- <=> ADP + Orthophosphate + (S)-Methylmalonyl-CoA (R01859, EC 6.4.1.3). Catalysed by acetyl-CoA/propionyl-CoA/long-chain acyl-CoA carboxylase, biotin carboxylase, biotin carboxyl carrier protein: QUY26_14100; propionyl-CoA/long-chain acyl-CoA carboxylase carboxyl transferase subunit: QUY26_14070; acyl-CoA carboxylase epsilon subunit: QUY26_14075.
2) (S)-Methylmalonyl-CoA <=> (R)-Methylmalonyl-CoA. (R)-Methylmalonyl-CoA <=> (S)-Methylmalonyl-CoA (R02765, EC 5.1.99.1). Catalysed by methylmalonyl-CoA/ethylmalonyl-CoA epimerase: mce (QUY26_11740).
3) (R)-Methylmalonyl-CoA <=> Succinyl-CoA (R00833, EC 5.4.99.2). Catalysed by methylmalonyl-CoA mutase: scpA (QUY26_34930), mutA (QUY26_34935).

## Further reactions
  Propenoyl-CoA <=> 3-Hydroxypropionyl-CoA. 3-Hydroxypropionyl-CoA <=> Propenoyl-CoA + H2O (R03045, EC 4.2.1.17). Catalysed by enoyl-CoA hydratase: QUY26_01935, QUY26_11215; 3-hydroxyacyl-CoA dehydrogenase / enoyl-CoA hydratase / 3-hydroxybutyryl-CoA epimerase: QUY26_05905.
  3-Oxopropanoate => Acetyl-CoA. 3-Oxopropanoate + CoA + NAD+ <=> Acetyl-CoA + CO2 + NADH + H+ (R00705, EC 1.2.1.18, 1.2.1.27). Catalysed by malonate-semialdehyde dehydrogenase (acetylating) / methylmalonate-semialdehyde dehydrogenase: QUY26_01955, mmsA (QUY26_25750).
  3-Oxopropanoate => Acetyl-CoA. 3-Oxopropanoate + CoA + NADP+ <=> Acetyl-CoA + CO2 + NADPH + H+ (R00706, EC 1.2.1.18). Catalysed by malonate-semialdehyde dehydrogenase (acetylating) / methylmalonate-semialdehyde dehydrogenase: QUY26_01955, mmsA.
  (Z)-But-2-ene-1,2,3-tricarboxylate <=> (2S,3R)-3-Hydroxybutane-1,2,3-tricarboxylate. (2S,3R)-3-Hydroxybutane-1,2,3-tricarboxylate <=> (Z)-But-2-ene-1,2,3-tricarboxylate + H2O (R04425, EC 4.2.1.99). Catalysed by aconitate hydratase A / 2-methylisocitrate dehydratase: acnA (QUY26_08610).
  (2S,3R)-3-Hydroxybutane-1,2,3-tricarboxylate <=> Succinate. (2S,3R)-3-Hydroxybutane-1,2,3-tricarboxylate <=> Pyruvate + Succinate (R00409, EC 4.1.3.30). Catalysed by isocitrate/methylisocitrate lyase: aceA (QUY26_39035).
  Propanoyl-CoA <=> Propionyladenylate. Propionyladenylate + CoA <=> AMP + Propanoyl-CoA (R00926, EC 6.2.1.1). Catalysed by acetyl-CoA synthetase: acsA (QUY26_03930), QUY26_07690, acs (QUY26_17615).
  Propionyladenylate <=> Propanoate. ATP + Propanoate <=> Diphosphate + Propionyladenylate (R01354, EC 6.2.1.1). Catalysed by acetyl-CoA synthetase: acsA, QUY26_07690, acs.
  Propanoate <=> Propanoyl-CoA. ATP + Propanoate + CoA <=> ADP + Orthophosphate + Propanoyl-CoA (R00920, EC 6.2.1.13). Catalysed by acetate---CoA ligase (ADP-forming): QUY26_22565.
  Propanoyl phosphate <=> Propanoyl-CoA. Propanoyl-CoA + Orthophosphate <=> Propanoyl phosphate + CoA (R00921, EC 2.3.1.8). Catalysed by phosphate acetyltransferase: pta (QUY26_11545).
  2-Oxobutanoate <=> Propanoyl-CoA. 2-Oxobutanoate + CoA <=> Propanoyl-CoA + Formate (R06987, EC 2.3.1.54). Catalysed by formate C-acetyltransferase: pflB (QUY26_23110).
  Thiamin diphosphate + 2-Oxobutanoate => 2-(alpha-Hydroxypropyl)thiamine diphosphate. 2-Oxobutanoate + Thiamin diphosphate <=> 2-(alpha-Hydroxypropyl)thiamine diphosphate + CO2 (R10996, EC 1.2.4.4). Catalysed by 2-oxoisovalerate dehydrogenase E1 component subunit alpha: pdhA (QUY26_18905), pdhA (QUY26_18985); 2-oxoisovalerate dehydrogenase E1 component subunit beta: QUY26_18900, QUY26_18980.
  2-(alpha-Hydroxypropyl)thiamine diphosphate + Enzyme N6-(lipoyl)lysine <=> Enzyme N6-(S-propyldihydrolipoyl)lysine + Thiamin diphosphate (R10997, EC 1.2.4.4). Catalysed by 2-oxoisovalerate dehydrogenase E1 component subunit alpha: pdhA; 2-oxoisovalerate dehydrogenase E1 component subunit beta: QUY26_18900, QUY26_18980.
  Enzyme N6-(S-propyldihydrolipoyl)lysine => Enzyme N6-(dihydrolipoyl)lysine + Propanoyl-CoA. Propanoyl-CoA + Enzyme N6-(dihydrolipoyl)lysine <=> CoA + Enzyme N6-(S-propyldihydrolipoyl)lysine (R10998, EC 2.3.1.168). Catalysed by 2-oxoisovalerate dehydrogenase E2 component (dihydrolipoyl transacylase): QUY26_18895, QUY26_18975.
  Enzyme N6-(dihydrolipoyl)lysine => Enzyme N6-(lipoyl)lysine. Enzyme N6-(dihydrolipoyl)lysine + NAD+ <=> Enzyme N6-(lipoyl)lysine + NADH + H+ (R07618, EC 1.8.1.4). Catalysed by dihydrolipoyl dehydrogenase: lpdA (QUY26_29220), lpdA (QUY26_35390).
  Propanoate <=> Propanoyl phosphate. ATP + Propanoate <=> ADP + Propanoyl phosphate (R01353, EC 2.7.2.1). Catalysed by acetate kinase: QUY26_11550.
  beta-Alanine <=> 3-Oxopropanoate. beta-Alanine + 2-Oxoglutarate <=> 3-Oxopropanoate + L-Glutamate (R00908, EC 2.6.1.19). Catalysed by 4-aminobutyrate aminotransferase: QUY26_07160; 4-aminobutyrate aminotransferase / (S)-3-amino-2-methylpropionate transaminase / 5-aminovalerate transaminase: gabT (QUY26_10070).
  Acetyl-CoA => Malonyl-CoA. ATP + Acetyl-CoA + HCO3- <=> ADP + Orthophosphate + Malonyl-CoA (R00742, EC 6.4.1.2). Catalysed by acetyl-CoA/propionyl-CoA/long-chain acyl-CoA carboxylase, biotin carboxylase, biotin carboxyl carrier protein: QUY26_14100.
  (S)-Methylmalonate semialdehyde => Propanoyl-CoA. (S)-Methylmalonate semialdehyde + CoA + NAD+ <=> Propanoyl-CoA + CO2 + NADH + H+ (R00935, EC 1.2.1.27). Catalysed by malonate-semialdehyde dehydrogenase (acetylating) / methylmalonate-semialdehyde dehydrogenase: QUY26_01955, mmsA.
  Succinate <=> Succinyl-CoA. ATP + Succinate + CoA <=> ADP + Orthophosphate + Succinyl-CoA (R00405, EC 6.2.1.5). Catalysed by succinyl-CoA synthetase alpha subunit: sucD (QUY26_06365), sucD (QUY26_14925); succinyl-CoA synthetase beta subunit: sucC (QUY26_06370), sucC (QUY26_14930).

## Compounds on the reference map, across all species
Acetyl-CoA; Oxaloacetate; Succinate; Thiamin diphosphate; Malonyl-CoA; Succinyl-CoA; beta-Alanine; Propanoyl-CoA; 2-Oxobutanoate; Glycerone phosphate; Propanoate; (S)-Lactate; 3-Oxopropanoate; (S)-Lactaldehyde; Propanal; Acrylic acid; Methylglyoxal; Propane-1,2-diol; (S)-Methylmalonyl-CoA; Propynoate; Lactoyl-CoA; Propenoyl-CoA; 3-Hydroxypropanoate; (R)-Methylmalonyl-CoA; Methylmalonate; 2-Methylcitrate; beta-Alanyl-CoA; Propanoyl phosphate; (Z)-But-2-ene-1,2,3-tricarboxylate; (2S,3R)-3-Hydroxybutane-1,2,3-tricarboxylate; Hydroxyacetone; 3-Hydroxypropionyl-CoA; Propane-1-ol; Propionyladenylate; 2-Hydroxybutanoic acid; 3-Oxopropionyl-CoA; (S)-Methylmalonate semialdehyde; Enzyme N6-(lipoyl)lysine; Enzyme N6-(dihydrolipoyl)lysine; 2-(alpha-Hydroxypropyl)thiamine diphosphate; Enzyme N6-(S-propyldihydrolipoyl)lysine; 2-Methyl-trans-aconitate

This pathway is Propanoate metabolism - Streptomyces flavofungini.
KEGG pathway sfp00640
Class: Metabolism > Carbohydrate metabolism

## Modules complete in this genome
  Propanoyl-CoA metabolism, propanoyl-CoA => succinyl-CoA (M00741)

## Related pathways
  Glycolysis / Gluconeogenesis; Citrate cycle (TCA cycle); Glycine, serine and threonine metabolism; Cysteine and methionine metabolism; Valine, leucine and isoleucine degradation; beta-Alanine metabolism; Pyruvate metabolism; C5-Branched dibasic acid metabolism; Pantothenate and CoA biosynthesis
